# RNA processing > messenger ribonucleoparticle (mRNP) export > TREX/THO mRNP trafficking complex > regulatory mRNA export factor (ZC11A)

Organism: Selaginella moellendorffii
Source: MapMan bin assignment (PLAZA 5.0)

Genes assigned to this bin (1):
- SMO114G0142

Identifier: 16.10.1.6
Parent bin: RNA processing > messenger ribonucleoparticle (mRNP) export > TREX/THO mRNP trafficking complex
